Glycosphingolipid biosynthesis - lacto and neolacto series - Anopheles funestus (African malaria mosquito)
KEGG pathway afun00601
Organism: Anopheles funestus (African malaria mosquito) (Eukaryotes > Animals > Insects > Diptera)
The steps and any description are KEGG's general ones. This genome's genes are matched to them by orthology.
Class: Metabolism > Glycan biosynthesis and metabolism

## Reactions
Paragloboside => IV4Gala-nLc4-Cer. UDP-D-galactose + Paragloboside <=> UDP + IV4Gala-nLc4-Cer (R11375, EC 2.4.1.228). Catalysed by lactosylceramide 4-alpha-galactosyltransferase: 125774988.
